Ethanolamine degradation in Leptospira fletcheri

Class: Amine and polyamine degradation. Proteins placed by automatic annotation (unreviewed entries).

Member: ethanolamine ammonia-lyase (EC 4.3.1.7). Genes: eutB (EHO60_07240, A0A4R9GH78), eutC (EHO60_07245, A0A4R9GHJ8)
  ethanolamine = acetaldehyde + NH4(+) [RHEA:15313]
